Synthesis and degradation of ketone bodies in Citrobacter sedlakii
Subsystem of 67826.48 (emmamglass/ProbioticsAndWomensHealth), a genome-scale metabolic model of Citrobacter sedlakii. It holds 3 reactions and 4 genes.
The model file names no subsystems; reactions are grouped by the subsystem or pathway that their identifiers have in BiGG, VMH, KEGG or MetaCyc, so a group may be only a fragment of its pathway.
The model names genes by KEGG entries, such as cro:ROD_15521. These are probably homologs, not this organism's own genes.

1. 3-Hydroxybutanoate:Nad+ Oxidoreductase, Glyoxysome (rxn34633_c), EC 1.1.1.30
   (R)-3-Hydroxybutanoate + NAD ⇌ NADH + H+ + Acetoacetate  (cytosol)
   Genes: cro:ROD_15521

2. Succinyl-Coa:Acetoacetate Coa-Transferase (rxn00290_c), EC 2.8.3.5
   Acetoacetate + Succinyl-CoA ⇌ Acetoacetyl-CoA + Succinate  (cytosol)
   Genes: cif:AL515_12185 or bfv:C628_06315 or cif:AL515_12180

3. Acetyl-Coa:Acetoacetyl-Coa C-Acetyltransferase (Thioester-Hydrolysing, Carboxymethyl-Forming) (rxn01454_c), EC 2.3.3.10, 4.1.3.5
   H2O + Acetyl-CoA + Acetoacetyl-CoA → HMG-CoA + CoA + H+  (cytosol)

Genes: cif:AL515_12185, bfv:C628_06315, cif:AL515_12180, cro:ROD_15521